Pathway: One carbon pool by folate - Borrelia tanukii
KEGG pathway batn00670
Organism: Borrelia tanukii (Prokaryotes > Bacteria > Spirochaetota > Borreliella)
Derived from the reference map by orthology, which does not show that the pathway is active here.
Only part of this genome's gene assignments is listed here.
Class: Metabolism > Metabolism of cofactors and vitamins

Reactions:
- Tetrahydrofolate <=> 5,10-Methylenetetrahydrofolate. 5,10-Methylenetetrahydrofolate + Glycine + H2O <=> Tetrahydrofolate + L-Serine (R00945, EC 2.1.2.1). Catalysed by glycine hydroxymethyltransferase: glyA (QIA26_03510).
- L-Methionine => S-Adenosyl-L-methionine. Orthophosphate + Diphosphate + S-Adenosyl-L-methionine <=> ATP + L-Methionine + H2O (R00177, EC 2.5.1.6). Catalysed by S-adenosylmethionine synthetase: metK (QIA26_02355).
